A pathway in Pan troglodytes.

How the pathway is wired:
- (IL1A, IL1B) -> (IL1RAP, IL1R1)
- (IL1RAP, IL1R1) -> IL1RAP:IL1R1:IL1A:IL1B complex
- IL1RAP:IL1R1:IL1A:IL1B complex is linked to (IRAK2, IRAK3, TOLLIP, IRAK1 {P}, MYD88)
- (IRAK2, IRAK3, TOLLIP, IRAK1 {P}, MYD88) -> ECSIT
- ECSIT -> MAP3K1
- MAP3K1 -> CHUK
- CHUK -> (NFKB1, NFKBIA, IKBKB, RELA)
- (NFKB1, NFKBIA, IKBKB, RELA) -> IKBKB {P}
- (NFKB1, NFKBIA, IKBKB, RELA) -> (RELA, NFKB1, NFKBIA)
- MAP3K1 -> MAP2K3
- TRAF6 -> TAB1
- TAB1 -> MAP3K14
- MAP3K14 -> CHUK
- MAP3K7 -> (MAP2K3, MAP2K6)
- (MAP2K3, MAP2K6) -> MAPK8
- (MAP2K3, MAP2K6) -> MAPK14
- MAPK8 -> JUN
- JUN -> JUN {P} [nucleus]
- MAPK14 -> JUN
- DNA [nucleus] -> (IFNA1 (LOC742651), IL6, TGFB2, TGFB3, TNF, IFNB1, TGFB1)

Members (33): LOC742651, IL6, IRAK2, IRAK3, NFKB1, NFKBIA, RELA, TGFB2, TGFB3, TNF, TOLLIP, MAP2K3, TRAF6, MAP3K1, IKBKB, IRAK1, MAPK8, IFNB1, MAP3K7, MAP3K14, MYD88, TGFB1, IL1RN, JUN, MAPK14, CHUK, ECSIT, MAP2K6, TAB1, IL1RAP, IL1R1, IL1A, IL1B

This is the pathway: Signal transduction through IL1R
Organism: Pan troglodytes. WikiPathways WP4496.
This pathway was inferred from Homo sapiens pathway WP4496.gpml (WP4496_r134761) with a 95.0% conversion rate.
Classified as: immune response pathway; signaling pathway

Signal transduction through IL1R.
Pathway based on Biocarta pathway (M12095).
https://cgap.nci.nih.gov/Pathways/BioCarta/h_il1rPathway

IL-1 signals primarily through the IL-1 receptor type 1 (IL-1R1). Through expression of cytokines such as TNF, TGF-beta and interferons, IL-1 holds a range of inflammatory activities that include induction of fever, expression of vascular adhesion molecules and roles in arthritis and septic shock. IL-1 binds to the respective IL-1 receptor however, it requires the IL-1 receptor accessory protein (IL-1RAP) to transduce a signal. Two kinases (IRAK-1 and IRAK-2) get activated through IL-1 binding to its receptor. Via these kinases a cascade gets activated which includes TRAF6, NF-kB activation and c-JUN activation. The IL-1 signaling cascade represents a highly conserved response to pathogens.

References:
- O'Neill LA et al. (1998) Signal transduction pathways activated by the IL-1 receptor family: ancient signaling machinery in mammals, insects, and plants. J Leukoc Biol. PMID 9620655
- Cargnello M et al. (2011) Activation and function of the MAPKs and their substrates, the MAPK-activated protein kinases. Microbiol Mol Biol Rev. PMID 21372320